MapMan bin: Cell wall organisation > hemicellulose > heteromannan > modification and degradation
Species: Schrenkiella parvula
Database: MapMan bin assignment (PLAZA 5.0)
Identifier: 21.2.3.2
Parent bin: Cell wall organisation > hemicellulose > heteromannan
Child terms with annotated genes: Cell wall organisation > hemicellulose > heteromannan > modification and degradation > mannan O-acetyltransferase (MOAT) (4); Cell wall organisation > hemicellulose > heteromannan > modification and degradation > endo-beta-1,4-mannanase (6)

Cell wall organisation > hemicellulose > heteromannan > modification and degradation > mannan O-acetyltransferase (MOAT) (4):
Sp1g00880, Sp6g01060, Sp6g06360, Sp7g21750

Cell wall organisation > hemicellulose > heteromannan > modification and degradation > endo-beta-1,4-mannanase (6):
Sp1g01390, Sp2g30260, Sp3g09220, Sp3g33920, Sp6g41180, Sp7g26280
